Pathway: Nucleotide excision repair - Aggregatimonas sangjinii
KEGG pathway asag03420
Organism: Aggregatimonas sangjinii (Prokaryotes > Bacteria > Bacteroidota > Aggregatimonas)
Genes are placed on KEGG's reference pathway by orthology. The organism may not use every step.
Class: Genetic Information Processing > Replication and repair

Genes
* mfd (FGM00_15425): transcription-repair coupling factor [K03723; EC 5.6.2.4]
* uvrA (FGM00_07815): excinuclease ABC subunit UvrA [K03701]
* uvrA (FGM00_08485): excinuclease ABC subunit A [K03701]
* uvrB (FGM00_11810): excinuclease ABC subunit UvrB [K03702]
* uvrC (FGM00_19120): excinuclease ABC subunit UvrC [K03703]
* FGM00_07890: ATP-dependent DNA helicase [K03657; EC 5.6.2.4]
* FGM00_10880: ATP-dependent helicase [K03657; EC 5.6.2.4]
* polA (FGM00_14415): DNA polymerase I [K02335; EC 2.7.7.7]
* ligA (FGM00_09175): NAD-dependent DNA ligase LigA [K01972; EC 6.5.1.2]
